One subsystem of EMBL GEMs Sporosarcina psychrophila DSM 6497, a genome-scale metabolic model of Sporosarcina psychrophila DSM 6497: 50 reactions and 25 genes.
The model file names no subsystems; reactions are grouped by the subsystem or pathway that their identifiers have in BiGG, VMH, KEGG or MetaCyc, so a group may be only a fragment of its pathway.

reaction | equation | compartment | EC | gene rule | PMID
Acyl-CoA dehydrogenase (butanoyl-CoA) | Butanoyl-CoA + FAD <-> Crotonoyl-CoA + FADH2 | cytosol | 1.3.99.3 | WP_067212242.1 or WP_067213551.1 | -
3-hydroxyacyl-CoA dehydratase (3-hydroxybutanoyl-CoA) | (S)-3-Hydroxybutanoyl-CoA <-> Crotonoyl-CoA + H2O | cytosol | 4.2.1.55 | WP_067205907.1 or WP_067210626.1 or WP_067211502.1 | -
Acyl-CoA dehydrogenase (hexanoyl-CoA) | FAD + Hexanoyl-CoA (n-C6:0CoA) <-> FADH2 + Trans-Hex-2-enoyl-CoA | cytosol | 1.3.99.3 | WP_067212242.1 or WP_067213551.1 | -
3-hydroxyacyl-CoA dehydratase (3-hydroxyhexanoyl-CoA) | (S)-3-Hydroxyhexanoyl-CoA <-> H2O + Trans-Hex-2-enoyl-CoA | cytosol | 4.2.1.74 | WP_067205907.1 or WP_067210626.1 or WP_067211502.1 or WP_067212044.1 or WP_067213902.1 | -
Acyl-CoA dehydrogenase (octanoyl-CoA) | FAD + Octanoyl-CoA (n-C8:0CoA) <-> FADH2 + Trans-Oct-2-enoyl-CoA | cytosol | 1.3.99.3 | WP_067212242.1 or WP_067213551.1 | -
3-hydroxyacyl-CoA dehydratase (3-hydroxyoctanoyl-CoA) | (S)-3-Hydroxyoctanoyl-CoA <-> H2O + Trans-Oct-2-enoyl-CoA | cytosol | 4.2.1.74 | WP_067205907.1 or WP_067210626.1 or WP_067211502.1 or WP_067212044.1 or WP_067213902.1 | -
Acyl-CoA dehydrogenase (dodecanoyl-CoA) | Dodecanoyl-CoA (n-C12:0CoA) + FAD -> Trans-Dodec-2-enoyl-CoA + FADH2 | cytosol | 1.3.99.3 | WP_067212242.1 or WP_067213551.1 | -
3-hydroxyacyl-CoA dehydratase (3-hydroxydodecanoyl-CoA) | (S)-3-Hydroxydodecanoyl-CoA <-> Trans-Dodec-2-enoyl-CoA + H2O | cytosol | 4.2.1.74 | WP_067205907.1 or WP_067210626.1 or WP_067211502.1 | -
Acyl-CoA dehydrogenase (tetradecanoyl-CoA) | FAD + Tetradecanoyl-CoA (n-C14:0CoA) <-> FADH2 + Trans-Tetradec-2-enoyl-CoA | cytosol | 1.3.99.3 | WP_067212242.1 or WP_067213551.1 | -
3-cis-2-trans-enoyl-CoA isomerase | Tetradecenoyl-CoA (n-C14:1CoA) <-> Trans-Tetradec-2-enoyl-CoA | cytosol | 5.3.3.8 | WP_067205907.1 or WP_067207220.1 or WP_067211502.1 | -
3-hydroxyacyl-CoA dehydratase (3-hydroxytetradecanoyl-CoA) | (S)-3-Hydroxytetradecanoyl-CoA <-> H2O + Trans-Tetradec-2-enoyl-CoA | cytosol | 4.2.1.74 | WP_067205907.1 or WP_067210626.1 or WP_067211502.1 or WP_067212044.1 or WP_067213902.1 | -
Acyl-CoA dehydrogenase (octadecanoyl-CoA) | FAD + Stearoyl-CoA (n-C18:0CoA) <-> FADH2 + Trans-Octadec-2-enoyl-CoA | cytosol | - | WP_067212242.1 or WP_067213551.1 | -
3-cis-2-trans-enoyl-CoA isomerase | Octadecenoyl-CoA (n-C18:1CoA) <-> Trans-Octadec-2-enoyl-CoA | cytosol | 5.3.3.8 | WP_067205907.1 or WP_067207220.1 or WP_067211502.1 | -
3-hydroxyacyl-CoA dehydratase (3-hydroxyoctadecanoyl-CoA) | (S)-3-Hydroxyoctadecanoyl-CoA <-> H2O + Trans-Octadec-2-enoyl-CoA | cytosol | 4.2.1.134 | WP_067205907.1 or WP_067211502.1 | -
3-cis-2-trans-enoyl-CoA isomerase | Hexadecenoyl-CoA (n-C16:1CoA) <-> Trans-Hexadec-2-enoyl-CoA | cytosol | 5.3.3.8 | WP_067205907.1 or WP_067207220.1 or WP_067211502.1 | -
Acyl-CoA dehydrogenase (hexadecanoyl-CoA) | FAD + Palmitoyl-CoA (n-C16:0CoA) <-> FADH2 + Trans-Hexadec-2-enoyl-CoA | cytosol | 1.3.99.3 | WP_067212242.1 or WP_067213551.1 | -
3-hydroxyacyl-CoA dehydratase (3-hydroxyhexadecanoyl-CoA) | (S)-3-Hydroxyhexadecanoyl-CoA <-> H2O + Trans-Hexadec-2-enoyl-CoA | cytosol | 4.2.1.74 | WP_067205907.1 or WP_067210626.1 or WP_067211502.1 or WP_067212044.1 or WP_067213902.1 | -
Acetyl-CoA C-acetyltransferase | 2 Acetyl-CoA <-> Acetoacetyl-CoA + CoA | cytosol | 2.3.1.9 | WP_067209419.1 or WP_067210618.1 or WP_067211041.1 or WP_067213193.1 | -
3-hydroxyacyl-CoA dehydrogenase (acetoacetyl-CoA) | Acetoacetyl-CoA + H+ + NADH <-> (S)-3-Hydroxybutanoyl-CoA + NAD+ | cytosol | 1.1.1.35 | WP_067206835.1 or WP_067210620.1 | -
3-hydroxyacyl-CoA dehydrogenase (acetoacetyl-CoA) | (S)-3-Hydroxybutanoyl-CoA + NAD+ -> Acetoacetyl-CoA + H+ + NADH | cytosol | 1.1.1.35 | WP_067207220.1 or WP_067214095.1 | -
Acetyl-CoA C-acyltransferase (butanoyl-CoA) (r) | Acetyl-CoA + Butanoyl-CoA <-> 3-Oxohexanoyl-CoA + CoA | cytosol | 2.3.1.9 | WP_067206302.1 or WP_067209419.1 or WP_067211041.1 | -
3-hydroxyacyl-CoA dehydrogenase (3-oxohexanoyl-CoA) | 3-Oxohexanoyl-CoA + H+ + NADH <-> (S)-3-Hydroxyhexanoyl-CoA + NAD+ | cytosol | 1.1.1.35 | WP_067206299.1 or WP_067206835.1 or WP_067210620.1 | -
3-hydroxyacyl-CoA dehydrogenase (3-oxohexanoyl-CoA) | (S)-3-Hydroxyhexanoyl-CoA + NAD+ -> 3-Oxohexanoyl-CoA + H+ + NADH | cytosol | 1.1.1.35 | WP_067207220.1 or WP_067214095.1 | -
Acetyl-CoA C-acyltransferase (hexanoyl-CoA) (r) | Acetyl-CoA + Hexanoyl-CoA (n-C6:0CoA) <-> 3-Oxooctanoyl-CoA + CoA | cytosol | 2.3.1.9 | WP_067206302.1 or WP_067209419.1 | -
3-hydroxyacyl-CoA dehydrogenase (3-oxooctanoyl-CoA) | 3-Oxooctanoyl-CoA + H+ + NADH <-> (S)-3-Hydroxyoctanoyl-CoA + NAD+ | cytosol | 1.1.1.35 | WP_067206299.1 or WP_067206835.1 or WP_067210620.1 | -
3-hydroxyacyl-CoA dehydrogenase (3-oxooctanoyl-CoA) | (S)-3-Hydroxyoctanoyl-CoA + NAD+ -> 3-Oxooctanoyl-CoA + H+ + NADH | cytosol | 1.1.1.35 | WP_067207220.1 or WP_067214095.1 | -
Acetyl-CoA C-acyltransferase (octanoyl-CoA) (r) | Acetyl-CoA + Octanoyl-CoA (n-C8:0CoA) <-> 3-Oxodecanoyl-CoA + CoA | cytosol | 2.3.1.9 | WP_067206302.1 or WP_067209419.1 | -
3-hydroxyacyl-CoA dehydrogenase (3-oxodecanoyl-CoA) | 3-Oxodecanoyl-CoA + H+ + NADH <-> (S)-3-Hydroxydecanoyl-CoA + NAD+ | cytosol | 1.1.1.35 | WP_067206299.1 or WP_067206835.1 or WP_067210620.1 | -
3-hydroxyacyl-CoA dehydratase (3-hydroxydecanoyl-CoA) | (S)-3-Hydroxydecanoyl-CoA <-> Trans-Dec-2-enoyl-CoA + H2O | cytosol | 4.2.1.74 | WP_067205907.1 or WP_067210626.1 or WP_067211502.1 or WP_067212044.1 or WP_067213902.1 | -
Acyl-CoA dehydrogenase (decanoyl-CoA) | Decanoyl-CoA (n-C10:0CoA) + FAD <-> Trans-Dec-2-enoyl-CoA + FADH2 | cytosol | 1.3.99.3 | WP_067212242.1 or WP_067213551.1 | -
3-hydroxyacyl-CoA dehydrogenase (3-oxodecanoyl-CoA) | (S)-3-Hydroxydecanoyl-CoA + NAD+ -> 3-Oxodecanoyl-CoA + H+ + NADH | cytosol | 1.1.1.35 | WP_067207220.1 or WP_067214095.1 | -
Acetyl-CoA C-acyltransferase (decanoyl-CoA) (r) | 3-Oxododecanoyl-CoA + CoA -> Acetyl-CoA + Decanoyl-CoA (n-C10:0CoA) | cytosol | 2.3.1.9 | WP_067209419.1 | -
Acetyl-CoA C-acyltransferase (dodecanoyl-CoA) (r) | Acetyl-CoA + Dodecanoyl-CoA (n-C12:0CoA) <-> 3-Oxotetradecanoyl-CoA + CoA | cytosol | 2.3.1.9 | WP_067209419.1 | -
3-hydroxyacyl-CoA dehydrogenase (3-oxotetradecanoyl-CoA) | 3-Oxotetradecanoyl-CoA + H+ + NADH <-> (S)-3-Hydroxytetradecanoyl-CoA + NAD+ | cytosol | 1.1.1.35 | WP_067206299.1 or WP_067206835.1 or WP_067210620.1 | -
3-hydroxyacyl-CoA dehydrogenase (3-oxotetradecanoyl-CoA) | (S)-3-Hydroxytetradecanoyl-CoA + NAD+ -> 3-Oxotetradecanoyl-CoA + H+ + NADH | cytosol | 1.1.1.35 | WP_067207220.1 or WP_067214095.1 | -
Acetyl-CoA C-acyltransferase (tetradecanoyl-CoA) (r) | Acetyl-CoA + Tetradecanoyl-CoA (n-C14:0CoA) <-> 3-Oxohexadecanoyl-CoA + CoA | cytosol | 2.3.1.9 | WP_067206302.1 or WP_067209419.1 | -
3-hydroxyacyl-CoA dehydrogenase (3-oxohexadecanoyl-CoA) | 3-Oxohexadecanoyl-CoA + H+ + NADH <-> (S)-3-Hydroxyhexadecanoyl-CoA + NAD+ | cytosol | 1.1.1.35 | WP_067206299.1 or WP_067206835.1 or WP_067210620.1 | -
3-hydroxyacyl-CoA dehydrogenase (3-oxohexadecanoyl-CoA) | (S)-3-Hydroxyhexadecanoyl-CoA + NAD+ -> 3-Oxohexadecanoyl-CoA + H+ + NADH | cytosol | 1.1.1.35 | WP_067207220.1 or WP_067214095.1 | -
Acetyl-CoA acyltransferase (hexadecanoyl-CoA), (r) | 3-Oxooctadecanoyl-CoA + CoA <-> Acetyl-CoA + Palmitoyl-CoA (n-C16:0CoA) | cytosol | - | WP_067209419.1 | -
Acetyl-CoA carboxylase | Acetyl-CoA + ATP + Bicarbonate -> ADP + H+ + Malonyl-CoA + Phosphate | cytosol | 6.4.1.2 | WP_067207617.1 and WP_067209897.1 and WP_067209900.1 and WP_067210327.1 and WP_082786521.1 | -
Malonyl-CoA-ACP transacylase | Acyl carrier protein + Malonyl-CoA <-> CoA + Malonyl-[acyl-carrier protein] | cytosol | 2.3.1.86 | - | -
Beta-ketoacyl-ACP synthase | Acetyl-ACP + H+ + Malonyl-[acyl-carrier protein] -> Acyl carrier protein + Acetoacetyl-ACP + CO2 | cytosol | 2.3.1.86 | WP_067206663.1 or WP_067207319.1 | -
Acetyl-CoA ACP transacylase | Acyl carrier protein + Acetyl-CoA <-> Acetyl-ACP + CoA | cytosol | 2.3.1.86 | WP_067206663.1 or WP_067207319.1 | -
Beta-ketoacyl-ACP synthase (2) | Acetyl-CoA + H+ + Malonyl-[acyl-carrier protein] -> Acetoacetyl-ACP + CO2 + CoA | cytosol | 2.3.1.180 | WP_067206663.1 or WP_067207319.1 | -
3-hydroxy-myristoyl-ACP synthesis | Dodecanoyl-ACP (n-C12:0ACP) + 2 H+ + Malonyl-[acyl-carrier protein] + NADPH -> (R)-3-Hydroxytetradecanoyl-[acyl-carrier protein] + Acyl carrier protein + CO2 + NADP+ | cytosol | - | WP_067207319.1 and WP_067211097.1 | -
Malonyl-ACP decarboxylase | H+ + Malonyl-[acyl-carrier protein] -> Acetyl-ACP + CO2 | cytosol | 4.1.1.87 | WP_067206663.1 or WP_067207319.1 | -
3-hydroxyacyl-CoA dehydrogenase (3-oxododecanoyl-CoA) | 3-Oxododecanoyl-CoA + H+ + NADH <-> (S)-3-Hydroxydodecanoyl-CoA + NAD+ | cytosol | 1.1.1.35 | WP_067206299.1 or WP_067206835.1 or WP_067210620.1 | -
3-hydroxyacyl-CoA dehydrogenase (3-oxododecanoyl-CoA) | (S)-3-Hydroxydodecanoyl-CoA + NAD+ -> 3-Oxododecanoyl-CoA + H+ + NADH | cytosol | 1.1.1.35 | WP_067207220.1 or WP_067214095.1 | -
3-hydroxyacyl-CoA dehydrogenase (3-oxooctadecanoyl-CoA), peroxisomal | 3-Oxooctadecanoyl-CoA + H+ + NADH <-> (S)-3-Hydroxyoctadecanoyl-CoA + NAD+ | cytosol | 1.1.1.35 | WP_067206835.1 or WP_067210620.1 | -
3-hydroxyacyl-CoA dehydrogenase (3-oxooctadecanoyl-CoA) | (S)-3-Hydroxyoctadecanoyl-CoA + NAD+ -> 3-Oxooctadecanoyl-CoA + H+ + NADH | cytosol | 1.1.1.35 | WP_067207220.1 | -

Genes: WP_067209419.1, WP_067210618.1, WP_067211041.1, WP_067213193.1, WP_067206302.1, WP_067207617.1, WP_067209897.1, WP_067209900.1, WP_067210327.1, WP_082786521.1, WP_067212242.1, WP_067213551.1, WP_067206663.1, WP_067207319.1, WP_067205907.1, WP_067207220.1, WP_067211502.1, WP_067210626.1, WP_067212044.1, WP_067213902.1, WP_067206835.1, WP_067210620.1, WP_067214095.1, WP_067206299.1, WP_067211097.1

Subsystem: Membrane Lipid Metabolism